Organism: Eucalyptus grandis
Source: MapMan bin assignment (PLAZA 5.0)

Genes assigned to this bin (2):
- LOC104426168 (SNF1-related protein kinase regulatory subunit gamma-1)
- LOC104453973 (SNF1-related protein kinase regulatory subunit gamma-1-like)

MapMan bin: Multi-process regulation > SnRK1-kinase regulatory system > SnRK1 protein kinase complex > regulatory subunit gamma
Identifier: 27.3.1.3
Parent bin: Multi-process regulation > SnRK1-kinase regulatory system > SnRK1 protein kinase complex
